Phospholipid metabolism in Micropruina glycogenica

Class: Lipid metabolism. Proteins placed by automatic annotation (unreviewed entries).

Other members. Genes: pgsA (MPLG2_1508, A0A2N9JGL0), pgsA (MPLG2_1642, A0A2N9JGN3)
